Organism: Salimicrobium halophilum. Proteins placed by automatic annotation (unreviewed entries).

Sub-pathway: (S)-malate from fumarate
Step 1 of 1: fumarate hydratase (EC 4.2.1.2). Genes: fumC (SAMN04490247_1858, A0A1G8TLV5)
  (S)-malate = fumarate + H2O [RHEA:12460]

Sub-pathway: oxaloacetate from (S)-malate (quinone route)
Step 1 of 1: malate dehydrogenase (quinone) (EC 1.1.5.4). Genes: mqo (SAMN04490247_2449, A0A1G8UZA0)
  (S)-malate + a quinone = a quinol + oxaloacetate [RHEA:46012]

Sub-pathway: isocitrate from oxaloacetate
Step 1 of 2: citrate synthase (unknown stereospecificity) (EC 2.3.3.16); citrate (Si)-synthase (EC 2.3.3.1). Genes: SAMN04490247_2706 (A0A1G8VJZ8)
  oxaloacetate + acetyl-CoA + H2O = citrate + CoA + H(+) [RHEA:16845]
Step 2 of 2: aconitate hydratase (EC 4.2.1.3). Genes: SAMN04490247_0407 (A0A1G8Q5S0), SAMN04490247_1557 (A0A1G8SW16)
  citrate = D-threo-isocitrate [RHEA:10336]

Sub-pathway: succinate from succinyl-CoA (ligase route)
Step 1 of 1: succinate--CoA ligase (ADP-forming) (EC 6.2.1.5); succinate--CoA ligase (GDP-forming) (EC 6.2.1.4). Genes: sucC (SAMN04490247_0520, A0A1G8QBM2), sucD (SAMN04490247_0519, A0A1G8QC82)
  succinate + ATP + CoA = succinyl-CoA + ADP + phosphate [RHEA:17661]
  GTP + succinate + CoA = succinyl-CoA + GDP + phosphate [RHEA:22120]

Pathway: tricarboxylic acid cycle (carbohydrate metabolism) in Salimicrobium halophilum.
